Riboflavin metabolism - Acropora millepora
KEGG pathway amil00740
Organism: Acropora millepora (Eukaryotes > Animals > other Eumetazoa > Cnidarians)
Genes are placed on KEGG's reference pathway by orthology. The organism may not use every step.
Class: Metabolism > Metabolism of cofactors and vitamins

[Reactions]
- Riboflavin => FMN. ATP + Riboflavin <=> ADP + FMN (R00549, EC 2.7.1.26). Catalysed by riboflavin kinase: 114964461.
- FMN => FAD. ATP + FMN <=> Diphosphate + FAD (R00161, EC 2.7.7.2). Catalysed by FAD synthetase: 114954840.
- FMN => Riboflavin. FMN + H2O <=> Riboflavin + Orthophosphate (R00548, EC 3.1.3.2). Catalysed by tartrate-resistant acid phosphatase type 5: 114946845, 114946846, 114961440; low molecular weight phosphotyrosine protein phosphatase: 114971569.
- Riboflavin => Reduced riboflavin. Reduced riboflavin + NADP+ <=> Riboflavin + NADPH + H+ (R05707, EC 1.5.1.30). Catalysed by biliverdin reductase / flavin reductase: 114961956.
- FAD => FMN. FAD + H2O <=> AMP + FMN (R00160, EC 3.6.1.9). Catalysed by ectonucleotide pyrophosphatase/phosphodiesterase family member 1/3: 114952900.
- FAD => FADH2. FAD + NADPH + H+ <=> FADH2 + NADP+ (R09520, EC 1.5.1.30). Catalysed by biliverdin reductase / flavin reductase: 114961956.
- Prenol => Dimethylallyl phosphate. Prenol + ATP <=> Dimethylallyl phosphate + ADP (R12897, EC 2.7.1.-). Catalysed by hydroxyethylthiazole kinase: 114947925, 122947944.
